Sec pathway in Propionibacterium freudenreichii sub freudenreichii 20271T

Genome GCF_000940845.1 (Actinomycetota); 6 of 9 orthologous groups present.

- SecA, Preprotein translocase subunit SecA (COG0653): RM25_RS05940 (WP_036940815.1, 946 aa)
- SecE, Preprotein translocase subunit SecE (COG0690): RM25_RS12230 (WP_230846381.1, 195 aa)
- SecY, Preprotein translocase subunit SecY (COG0201): RM25_RS02745 (WP_044636019.1, 437 aa)
- Srp, Signal recognition particle GTPase Srp/Ffh (COG0541): RM25_RS06700 (WP_044636215.1, 523 aa)
- FtsY, Signal recognition particle GTPase FtsY (COG0552): RM25_RS06705 (WP_013161307.1, 384 aa)
- YidC, Membrane protein insertase Oxa1/YidC/SpoIIIJ (COG0706): RM25_RS11610 (WP_013162245.1, 355 aa)
Not found in this genome: SecB (COG1952), SecG (COG1314), Oxa1 (COG1422)
